Organism: Halomonas cerina. Proteins placed by automatic annotation (unreviewed entries).

Sub-pathway: xanthine from guanine
Step 1 of 1: guanine deaminase (EC 3.5.4.3). Genes: FHR94_000241 (A0A839UZS7)
  guanine + H2O + H(+) = xanthine + NH4(+) [RHEA:14665]

Pathway: guanine degradation (purine metabolism) in Halomonas cerina.
